MapMan bin: Protein biosynthesis > ribosome biogenesis
Species: Lonicera japonica
Database: MapMan bin assignment (PLAZA 5.0)
Identifier: 17.1
Parent bin: Protein biosynthesis
Child terms with annotated genes: Protein biosynthesis > ribosome biogenesis > rRNA biosynthesis (35); Protein biosynthesis > ribosome biogenesis > large ribosomal subunit (LSU) (137); Protein biosynthesis > ribosome biogenesis > small ribosomal subunit (SSU) (98); Protein biosynthesis > ribosome biogenesis > ribosome assembly (1)

Protein biosynthesis > ribosome biogenesis > rRNA biosynthesis (35):
- Lj8A158G80
- Lj6A683G52
- Lj9A577G54
- Lj5C681T1
- Lj9C476G21
- Lj1A541G25
- Lj6C719G16
- Lj9C594T5
- Lj5C228T13
- Lj2A1060T44
- Lj3A938T44
- Lj4A211T65
- Lju50A4T51
- Lj7A481T49
- Lj5A335G22
- Lj3C850T20
- Lj2C1116T3
- Lj5C118G23
- Lj6A677T80
- Lj1P155T24
- Lj7C624G8
- Lj8C19T10
- Lj1A848T59
- Lj2C487T6
- Lj1C1003T2
- Lj1C734T7
- Lj9A707T56
- Lj9A673T47
- Lj9A321T79
- Lju432C4G13
- Lj1C175T4
- Lj9C538T8
- Lj2C1127G11
- Lj7A493G35
- Lju41A30T60

Protein biosynthesis > ribosome biogenesis > large ribosomal subunit (LSU) (137):
Lj1A1000T82, Lj1A1030G30, Lj1A1032T33, Lj1A106G22, Lj1A112G58, Lj1A112T62, Lj1A1174T74, Lj1A1181T113, Lj1A1186G52, Lj1A161G65, Lj1A22T92, Lj1A23T84, Lj1A677T62, Lj1A749T12, Lj1A751T10, Lj1A831G67, Lj1A86T17, Lj1A892G90, Lj1A920T52, Lj1A952T46, Lj1A977T66, Lj1C139G6, Lj1C237T1, Lj1C84T11, Lj1C922T8,
Lj1C932T5, Lj1C963G12, Lj1P193T24, Lj1P984T37, Lj2A1028T34, Lj2A1080T47, Lj2A1104T74, Lj2A1130T54, Lj2A1192T47, Lj2A1194G52, Lj2A197T64, Lj2A221G33, Lj2A257T66, Lj2A364T23, Lj2A504G40, Lj2A672T48, Lj2A717T23, Lj2A837G8, Lj2A944G11, Lj2A953T34, Lj2A963G27, Lj2C1109T14, Lj2C1133T2, Lj2C1199T7, Lj2C178T12,
Lj2C71G10, Lj2P111T57, Lj2P514T26, Lj2P836T4, Lj3A831T82, Lj3A892T32, Lj3A931T47, Lj3A981T70, Lj3A986G82, Lj3A990T71, Lj3A998T32, Lj3C1067G5, Lj3C949G7, Lj3C958T14, Lj3C972T7, Lj3C978T10, Lj4A239T52, Lj4A336G6, Lj4A60G15, Lj4A690T47, Lj4A699T46, Lj4A712T14, Lj4A824T17, Lj4C256T1, Lj4C332G1,
Lj4P162T69, Lj4P468T8, Lj5A266T82, Lj5A31T61, Lj5A383T15, Lj5A386T13, Lj5A676T10, Lj5A79T33, Lj5A97G91, Lj5C159T5, Lj5C193G19, Lj5C24T19, Lj5C40G12, Lj6A21G25, Lj6A3G40, Lj6A558G56, Lj6A561T56, Lj6A570T10, Lj6A712T54, Lj6A717T146, Lj6P493T14, Lj7A375T62, Lj7A567T26, Lj7A612T77, Lj7A752T54,
Lj7C395G4, Lj7C599T6, Lj7C630T1, Lj7E395T0, Lj7P96T38, Lj8A157T55, Lj8A164T47, Lj8A164T48, Lj8A44G34, Lj8A91T62, Lj8C100G12, Lj8C281T2, Lj8C283T12, Lj8C310T10, Lj8C580T7, Lj8C70T3, Lj8P604T19, Lj9A185T10, Lj9A190T30, Lj9A308T36, Lj9A476T57, Lj9A478T93, Lj9A541T94, Lj9A609G66, Lj9A711T54,
Lj9A82T44, Lj9C148T2, Lj9C162T6, Lj9C491G16, Lj9C583T19, Lju337C5G4, Lju41C6T10, Lju470A13G19, Lju470A13G22, Lju470A14G31, Lju470C14G6, Lju50A15T20

Protein biosynthesis > ribosome biogenesis > small ribosomal subunit (SSU) (98):
Lj1A47T35, Lju361A7T16, Lj4A201T52, Lj8C238G7, Lj2A1121G83, Lju237A1T66, Lj4C484T3, Lj2A69G63, Lj4C792T1, Lj7A661T48, Lj1C59T1, Lj6P807T84, Lj7A728G59, Lj8A731G40, Lj9C706T6, Lj2A1169T25, Lj4C850T6, Lj4A486G10, Lj3C885T17, Lj5A161T28, Lj8C46T11, Lj4A548T13, Lj4A757T32, Lj4A191T49, Lj1A1163T35,
Lj1A1005G64, Lj8A16T36, Lju41A19G28, Lj5A68G59, Lj3A793G39, Lj6A656G65, Lj1A1186T63, Lj9A536T73, Lj2C359T12, Lj3C947T10, Lj5A154G67, Lj2C266G9, Lj1A186T33, Lj1A883G40, Lj1C1135G12, Lj3C780T4, Lj8C108T5, Lj9P568T58, Lj5C171T17, Lju361C7T5, Lj8A625G15, Lj1P897T22, Lj2A1196T50, Lj8A631T23, Lj3C1039T6,
Lj6A775T24, Lj2C541G2, Lj5A31T65, Lj9C421G19, Lj1C924G11, Lj5P211T29, Lj9A350T59, Lj4A576G37, Lj2A381T75, Lj2C361G9, Lj8P338T16, Lj7A530T82, Lj6P597T68, Lj6A416T22, Lj9P494T42, Lj2A698T20, Lj6A285T31, Lj1C808T9, Lj3C1008T11, Lj7A7T32, Lj1P543T22, Lj3C979G16, Lj1P1207T36, Lj8C38T5, Lju124A7T24,
Lj2A107T63, Lj5C79T7, Lj4C72T17, Lj7A683T68, Lj4P374T31, Lju361C5T0, Lj2A306T71, Lj2A141T60, Lj4A898T67, Lj6A399T12, Lj7A396T68, Lj6A285T32, Lj2A442T44, Lj9A420T39, Lj1C40T13, Lju124A38T29, Lju857A12T56, Lj6P699T22, Lj3P838T61, Lj7A530G87, Lj4P831T20, Lj9A699T53, Lj7A684T30

Protein biosynthesis > ribosome biogenesis > ribosome assembly (1):
Lj9A657G26
